Organism: Acidihalobacter prosperus. Proteins placed by automatic annotation (unreviewed entries).

Member: dTDP-4-dehydrorhamnose reductase (EC 1.1.1.133). Genes: Thpro_021051 (A0A1A6C606)
  dTDP-beta-L-rhamnose + NADP(+) = dTDP-4-dehydro-beta-L-rhamnose + NADPH + H(+) [RHEA:21796]

Pathway: LPS O-antigen biosynthesis (bacterial outer membrane biogenesis) in Acidihalobacter prosperus.
